5-phospho-alpha-D-ribose 1-diphosphate biosynthesis in Allonocardiopsis opalescens

Class: Metabolic intermediate biosynthesis. Proteins placed by automatic annotation (unreviewed entries).

Sub-pathway: 5-phospho-alpha-D-ribose 1-diphosphate from D-ribose 5-phosphate (route I)
Step 1 of 1: ribose-phosphate diphosphokinase (EC 2.7.6.1). Genes: prs (CLV72_101425, A0A2T0QD46)
  D-ribose 5-phosphate + ATP = 5-phospho-alpha-D-ribose 1-diphosphate + AMP + H(+) [RHEA:15609]
